L-methionine biosynthesis via salvage pathway in Loigolactobacillus backii

Class: Amino-acid biosynthesis. Proteins placed by automatic annotation (unreviewed entries).

Sub-pathway: S-methyl-5-thio-alpha-D-ribose 1-phosphate from S-methyl-5'-thioadenosine (hydrolase route)
Step 1 of 2: adenosylhomocysteine nucleosidase (EC 3.2.2.9); methylthioadenosine nucleosidase (EC 3.2.2.16). Genes: mtnN (AYR53_10360, A0A192H4F4)
  S-methyl-5'-thioadenosine + H2O = 5-(methylsulfanyl)-D-ribose + adenine [RHEA:13617]
  5'-deoxyadenosine + H2O = 5-deoxy-D-ribose + adenine [RHEA:29859]
  S-adenosyl-L-homocysteine + H2O = S-(5-deoxy-D-ribos-5-yl)-L-homocysteine + adenine [RHEA:17805]
